Lipid IV(A) biosynthesis in Sulfurospirillum barnesii SES-3

Class: Glycolipid biosynthesis. Proteins placed by automatic annotation (unreviewed entries).

Sub-pathway: lipid IV(A) from (3R)-3-hydroxytetradecanoyl-[acyl-carrier-protein] and UDP-N-acetyl-alpha-D-glucosamine
Step 1 of 6: acyl-[acyl-carrier-protein]--UDP-N-acetylglucosamine O-acyltransferase (EC 2.3.1.129). Genes: lpxA (Sulba_0202, I3XUA5)
  a (3R)-hydroxyacyl-[ACP] + UDP-N-acetyl-alpha-D-glucosamine = a UDP-3-O-[(3R)-3-hydroxyacyl]-N-acetyl-alpha-D-glucosamine + holo-[ACP] [RHEA:67812]
Step 2 of 6: UDP-3-O-acyl-N-acetylglucosamine deacetylase (EC 3.5.1.108). Genes: lpxC (Sulba_0262, I3XUG5)
  a UDP-3-O-[(3R)-3-hydroxyacyl]-N-acetyl-alpha-D-glucosamine + H2O = a UDP-3-O-[(3R)-3-hydroxyacyl]-alpha-D-glucosamine + acetate [RHEA:67816]
Step 6 of 6: tetraacyldisaccharide 4'-kinase (EC 2.7.1.130). Genes: lpxK (Sulba_1412, I3XXM7)
  a lipid A disaccharide + ATP = a lipid IVA + ADP + H(+) [RHEA:67840]
